EMBL GEMs Mycobacterium gilvum Spyr1: Lysine metabolism
Organism: Mycobacterium gilvum Spyr1
6 reactions and 6 genes.
The model file names no subsystems; reactions are grouped by the subsystem or pathway that their identifiers have in BiGG, VMH, KEGG or MetaCyc, so a group may be only a fragment of its pathway.

1. Lysine oxygenase (LYSMO), EC 1.13.12.2
   L-Lysine + O2 => CO2 + H+ + H2O + 5-Aminopentanamide  (cytosol)
   Genes: WP_011892128.1

2. APENTAMAH, EC 3.5.1.30
   H2O + 5-Aminopentanamide => 5-Aminopentanoate + Ammonia  (cytosol)

3. 5-aminopentanoate:2-oxoglutarate aminotransferase (APTNAT), EC 2.6.1.48
   2-Oxoglutarate + 5-Aminopentanoate <=> L-Glutamate + 5-Oxopentanoate  (cytosol)
   Genes: WP_013470457.1

4. Glutarate-semialdehyde:NAD+ oxidoreductase (OXPTNDH), EC 1.2.1.20
   H2O + Nicotinamide adenine dinucleotide + 5-Oxopentanoate => 2 H+ + Nicotinamide adenine dinucleotide - reduced + Glutarate  (cytosol)
   Genes: WP_011892749.1 or WP_011896048.1

5. Glutaryl-CoA synthetase (GLCOAS), EC 6.2.1.6
   ATP + Coenzyme A + Glutarate => ADP + Phosphate + Glutaryl-CoA  (cytosol)

6. Glutaryl-CoA dehydrogenase (citosol) (GLUTCOADHc), EC 1.3.99.7
   Flavin adenine dinucleotide oxidized + H+ + Glutaryl-CoA => Crotonoyl-CoA + CO2 + Flavin adenine dinucleotide reduced  (cytosol)
   Genes: WP_013472381.1 or WP_041788485.1

Genes: WP_013470457.1, WP_013472381.1, WP_041788485.1, WP_011892128.1, WP_011892749.1, WP_011896048.1